Sphingolipid metabolism in Oidiodendron maius Zn

Class: Lipid metabolism. Proteins placed by automatic annotation (unreviewed entries).

Member: sphingolipid 4-desaturase (EC 1.14.19.17). Genes: OIDMADRAFT_171252 (A0A0C3GY76)
  an N-acylsphinganine + 2 Fe(II)-[cytochrome b5] + O2 + 2 H(+) = an N-acylsphing-4-enine + 2 Fe(III)-[cytochrome b5] + 2 H2O [RHEA:46544]
Other members. Genes: OIDMADRAFT_53131 (A0A0C3DI07), OIDMADRAFT_136877 (A0A0C3GCQ4), OIDMADRAFT_61301 (A0A0C3GQQ3), OIDMADRAFT_136328 (A0A0C3GVJ1), OIDMADRAFT_145094 (A0A0C3HCL9), OIDMADRAFT_37780 (A0A0C3I2M9)
